Organism: Amycolatopsis pretoriensis. Proteins placed by automatic annotation (unreviewed entries).

Sub-pathway: FAD from FMN
Step 1 of 1: FAD synthase (EC 2.7.7.2); riboflavin kinase (EC 2.7.1.26). Genes: SAMN05421837_106308 (A0A1H5R2G5)
  FMN + ATP + H(+) = FAD + diphosphate [RHEA:17237]
  riboflavin + ATP = FMN + ADP + H(+) [RHEA:14357]

Pathway: FAD biosynthesis (cofactor biosynthesis) in Amycolatopsis pretoriensis.
